Pyrimidine metabolism - Chitinophaga filiformis
KEGG pathway cfil00240
Organism: Chitinophaga filiformis (Prokaryotes > Bacteria > Bacteroidota > Chitinophaga)
Derived from the reference map by orthology, which does not show that the pathway is active here.
Class: Metabolism > Nucleotide metabolism

Pyrimidine degradation, uracil => beta-alanine, thymine => 3-aminoisobutanoate (module M00046, complete in this genome)
1) Uracil <=> 5,6-Dihydrouracil. 5,6-Dihydrouracil + NAD+ <=> Uracil + NADH + H+ (R00977, EC 1.3.1.1). Catalysed by dihydropyrimidine dehydrogenase (NAD+) subunit PreT: MYF79_21255; dihydropyrimidine dehydrogenase (NAD+) subunit PreA: preA (MYF79_21250).
2) 5,6-Dihydrouracil <=> 3-Ureidopropionate. 5,6-Dihydrouracil + H2O <=> 3-Ureidopropionate (R02269, EC 3.5.2.2). Catalysed by dihydropyrimidinase: hydA (MYF79_21265).
3) 3-Ureidopropionate => beta-Alanine. 3-Ureidopropionate + H2O <=> beta-Alanine + CO2 + Ammonia (R00905, EC 3.5.1.6). Catalysed by beta-ureidopropionase: MYF79_21260.
4) New starting compound: Thymine <=> (R)-5,6-Dihydrothymine. (R)-5,6-Dihydrothymine + NAD+ <=> Thymine + NADH + H+ (R11026, EC 1.3.1.1). Catalysed by dihydropyrimidine dehydrogenase (NAD+) subunit PreT: MYF79_21255; dihydropyrimidine dehydrogenase (NAD+) subunit PreA: preA.
5) (R)-5,6-Dihydrothymine <=> (R)-3-Ureidoisobutyrate. (R)-5,6-Dihydrothymine + H2O <=> (R)-3-Ureidoisobutyrate (R03055, EC 3.5.2.2). Catalysed by dihydropyrimidinase: hydA.
6) (R)-3-Ureidoisobutyrate => (R)-3-Amino-2-methylpropanoate. (R)-3-Ureidoisobutyrate + H2O <=> (R)-3-Amino-2-methylpropanoate + CO2 + Ammonia (R04666, EC 3.5.1.6). Catalysed by beta-ureidopropionase: MYF79_21260.

Pyrimidine deoxyribonucleotide biosynthesis, UDP => dTTP (module M00938, complete in this genome)
1) UDP => dUDP. dUDP + Thioredoxin disulfide + H2O <=> Thioredoxin + UDP (R02018, EC 1.17.4.1). Catalysed by ribonucleoside-diphosphate reductase alpha chain: MYF79_09825; ribonucleoside-diphosphate reductase beta chain: MYF79_09830.
2) dUDP <=> dUTP. ATP + dUDP <=> ADP + dUTP (R02331, EC 2.7.4.6). Catalysed by nucleoside-diphosphate kinase: MYF79_22710.
3) dUTP => dUMP. dUTP + H2O <=> dUMP + Diphosphate (R02100, EC 3.6.1.23). Catalysed by dUTP diphosphatase: dut (MYF79_05955).
4) dUMP => dTMP. dUMP + 5,10-Methylenetetrahydrofolate <=> Dihydrofolate + dTMP (R02101, EC 2.1.1.45). Catalysed by thymidylate synthase: MYF79_11170.
5) dTMP => dTDP. ATP + dTMP <=> ADP + dTDP (R02094, EC 2.7.4.9). Catalysed by dTMP kinase: tmk (MYF79_03230).
6) dTDP <=> dTTP. ATP + dTDP <=> ADP + dTTP (R02093, EC 2.7.4.6). Catalysed by nucleoside-diphosphate kinase: MYF79_22710.

Pyrimidine ribonucleotide biosynthesis, UMP => UDP/UTP,CDP/CTP (module M00052, complete in this genome)
1) UMP <=> UDP. ATP + UMP <=> ADP + UDP (R00158, EC 2.7.4.22). Catalysed by uridylate kinase: pyrH (MYF79_04395).
2) UDP <=> UTP. ATP + UDP <=> ADP + UTP (R00156, EC 2.7.4.6). Catalysed by nucleoside-diphosphate kinase: MYF79_22710.
3) UTP => CTP. ATP + UTP + Ammonia <=> ADP + Orthophosphate + CTP (R00571, EC 6.3.4.2). Catalysed by CTP synthase: MYF79_28980. Alternatively: ATP + UTP + L-Glutamine + H2O <=> ADP + Orthophosphate + CTP + L-Glutamate (R00573, EC 6.3.4.2). Catalysed by CTP synthase: MYF79_28980.
4) CTP <=> CDP. ATP + CDP <=> ADP + CTP (R00570, EC 2.7.4.6). Catalysed by nucleoside-diphosphate kinase: MYF79_22710.

Deoxyribonucleotide biosynthesis, ADP/GDP/CDP/UDP => dATP/dGTP/dCTP/dUTP (module M00053, complete in this genome)
1) ADP => dADP. dADP + Thioredoxin disulfide + H2O <=> Thioredoxin + ADP (R02017, EC 1.17.4.1). Catalysed by ribonucleoside-diphosphate reductase alpha chain: MYF79_09825; ribonucleoside-diphosphate reductase beta chain: MYF79_09830.
2) dADP => dATP. ATP + dADP <=> ADP + dATP (R01137, EC 2.7.4.6). Catalysed by nucleoside-diphosphate kinase: MYF79_22710.
3) New starting compound: GDP => dGDP. dGDP + Thioredoxin disulfide + H2O <=> GDP + Thioredoxin (R02019, EC 1.17.4.1). Catalysed by ribonucleoside-diphosphate reductase alpha chain: MYF79_09825; ribonucleoside-diphosphate reductase beta chain: MYF79_09830.
4) dGDP => dGTP. ATP + dGDP <=> ADP + dGTP (R01857, EC 2.7.4.6). Catalysed by nucleoside-diphosphate kinase: MYF79_22710.
5) New starting compound: CDP => dCDP. dCDP + Thioredoxin disulfide + H2O <=> Thioredoxin + CDP (R02024, EC 1.17.4.1). Catalysed by ribonucleoside-diphosphate reductase alpha chain: MYF79_09825; ribonucleoside-diphosphate reductase beta chain: MYF79_09830.
6) dCDP <=> dCTP. ATP + dCDP <=> ADP + dCTP (R02326, EC 2.7.4.6). Catalysed by nucleoside-diphosphate kinase: MYF79_22710.
7) New starting compound: UDP => dUDP. Reaction R02018 (MYF79_09825, MYF79_09830), as in step 1 of module M00938.
8) dUDP <=> dUTP. Reaction R02331 (MYF79_22710), as in step 2 of module M00938.

De novo pyrimidine biosynthesis, glutamine (+ PRPP) => UMP (module M00051, partly present)
1) L-Glutamine => Carbamoyl phosphate. 2 ATP + L-Glutamine + HCO3- + H2O <=> 2 ADP + Orthophosphate + L-Glutamate + Carbamoyl phosphate (R00575, EC 6.3.5.5). Catalysed by carbamoyl-phosphate synthase large subunit: carB (MYF79_04615); carbamoyl-phosphate synthase small subunit: carA (MYF79_08290).
2) Carbamoyl phosphate => N-Carbamoyl-L-aspartate. Carbamoyl phosphate + L-Aspartate <=> Orthophosphate + N-Carbamoyl-L-aspartate (R01397, EC 2.1.3.2). Catalysed by aspartate carbamoyltransferase catalytic subunit: MYF79_22795.
3) N-Carbamoyl-L-aspartate <=> (S)-Dihydroorotate. (S)-Dihydroorotate + H2O <=> N-Carbamoyl-L-aspartate (R01993, EC 3.5.2.3). Catalysed by dihydroorotase: MYF79_22155, MYF79_31140, MYF79_11135.
4) (S)-Dihydroorotate <=> Orotate. (S)-Dihydroorotate + Quinone <=> Orotate + Hydroquinone (R01868, EC 1.3.5.2). Catalysed by dihydroorotate dehydrogenase: MYF79_32025.
5) Orotate + 5-Phospho-alpha-D-ribose 1-diphosphate <=> Orotidine 5'-phosphate. Orotidine 5'-phosphate + Diphosphate <=> Orotate + 5-Phospho-alpha-D-ribose 1-diphosphate (R01870, EC 2.4.2.10). Catalysed by orotate phosphoribosyltransferase: pyrE (MYF79_26960).
6) Orotidine 5'-phosphate => UMP. Orotidine 5'-phosphate <=> UMP + CO2 (R00965, EC 4.1.1.23). Catalysed by orotidine-5'-phosphate decarboxylase: pyrF (MYF79_28260).

Further reactions
* Uracil => UMP. UMP + Diphosphate <=> Uracil + 5-Phospho-alpha-D-ribose 1-diphosphate (R00966, EC 2.4.2.9). Catalysed by uracil phosphoribosyltransferase: upp (MYF79_06005); pyrimidine operon attenuation protein / uracil phosphoribosyltransferase: pyrR (MYF79_22800), MYF79_25505.
* UMP => Uridine. UMP + H2O <=> Uridine + Orthophosphate (R00963, EC 3.1.3.5). Catalysed by 5'/3'-nucleotidase: surE (MYF79_30965), surE (MYF79_10680).
* Uridine <=> Uracil. Uridine + Orthophosphate <=> Uracil + alpha-D-Ribose 1-phosphate (R01876, EC 2.4.2.3). Catalysed by uridine phosphorylase: MYF79_16075.
* dUMP => dUDP. ATP + dUMP <=> ADP + dUDP (R02098, EC 2.7.4.9). Catalysed by dTMP kinase: tmk.
* dUMP => Deoxyuridine. dUMP + H2O <=> Deoxyuridine + Orthophosphate (R02102, EC 3.1.3.5). Catalysed by 5'/3'-nucleotidase: surE.
* Deoxyuridine => dUMP. ATP + Deoxyuridine <=> ADP + dUMP (R02099, EC 2.7.1.21). Catalysed by thymidine kinase: MYF79_07625.
* Deoxyuridine <=> Uracil. Deoxyuridine + Orthophosphate <=> Uracil + 2-Deoxy-D-ribose 1-phosphate (R02484, EC 2.4.2.3). Catalysed by uridine phosphorylase: MYF79_16075.
* dTMP => Thymidine. dTMP + H2O <=> Thymidine + Orthophosphate (R01569, EC 3.1.3.5). Catalysed by 5'/3'-nucleotidase: surE.
* Thymidine => dTMP. ATP + Thymidine <=> ADP + dTMP (R01567, EC 2.7.1.21). Catalysed by thymidine kinase: MYF79_07625.
* dTTP => dTMP. dTTP + H2O <=> dTMP + Diphosphate (R11323, EC 3.6.1.-). Catalysed by nucleoside triphosphate pyrophosphatase: MYF79_09745.
* UTP => UMP. UTP + H2O <=> UMP + Diphosphate (R00662, EC 3.6.1.-). Catalysed by nucleoside triphosphate pyrophosphatase: MYF79_09745.
* UTP => dUTP. UTP + Formate <=> dUTP + CO2 + H2O (R11635, EC 1.1.98.6). Catalysed by ribonucleoside-triphosphate reductase (formate): MYF79_13465.
* CTP => CMP. CTP + H2O <=> CMP + Diphosphate (R00515, EC 3.6.1.-). Catalysed by nucleoside triphosphate pyrophosphatase: MYF79_09745.
* Cytosine => Uracil. Cytosine + H2O <=> Uracil + Ammonia (R00974, EC 3.5.4.1). Catalysed by cytosine/creatinine deaminase: MYF79_19430.
* CMP => Cytidine. CMP + H2O <=> Cytidine + Orthophosphate (R00511, EC 3.1.3.5). Catalysed by 5'/3'-nucleotidase: surE.
* CMP <=> CDP. ATP + CMP <=> ADP + CDP (R00512, EC 2.7.4.25). Catalysed by CMP/dCMP kinase: cmk (MYF79_29040).
* dCMP => Deoxycytidine. dCMP + H2O <=> Deoxycytidine + Orthophosphate (R01664, EC 3.1.3.5). Catalysed by 5'/3'-nucleotidase: surE.
* Deoxycytidine => dCMP. ATP + Deoxycytidine <=> ADP + dCMP (R01666, EC 2.7.1.74). Catalysed by deoxyadenosine/deoxycytidine kinase: MYF79_30110.
* dCMP <=> dCDP. ATP + dCMP <=> ADP + dCDP (R01665, EC 2.7.4.25). Catalysed by CMP/dCMP kinase: cmk.
* 2'-Deoxy-5-hydroxymethylcytidine-5'-diphosphate => 2'-Deoxy-5-hydroxymethylcytidine-5'-triphosphate. 2'-Deoxy-5-hydroxymethylcytidine-5'-diphosphate + ATP <=> 2'-Deoxy-5-hydroxymethylcytidine-5'-triphosphate + ADP (R00139, EC 2.7.4.6). Catalysed by nucleoside-diphosphate kinase: MYF79_22710.
* Deoxycytidine => Deoxyuridine. Deoxycytidine + H2O <=> Deoxyuridine + Ammonia (R02485, EC 3.5.4.5). Catalysed by cytidine deaminase: cdd (MYF79_11260).
* dCTP => dUTP. dCTP + H2O <=> dUTP + Ammonia (R02325, EC 3.5.4.13). Catalysed by dCTP deaminase: dcd (MYF79_27185).
* Cytidine => Uridine. Cytidine + H2O <=> Uridine + Ammonia (R01878, EC 3.5.4.5). Catalysed by cytidine deaminase: cdd.
* CTP => dCTP. CTP + Formate <=> dCTP + CO2 + H2O (R11636, EC 1.1.98.6). Catalysed by ribonucleoside-triphosphate reductase (formate): MYF79_13465.
* 5-Methylcytosine => Thymine. 5-Methylcytosine + H2O <=> Thymine + Ammonia (R01411, EC 3.5.4.1). Catalysed by cytosine/creatinine deaminase: MYF79_19430.
* 3'-UMP => Uridine. 3'-UMP + H2O <=> Uridine + Orthophosphate (R01877, EC 3.1.3.6). Catalysed by 5'/3'-nucleotidase: surE.
* 3'-CMP => Cytidine. 3'-CMP + H2O <=> Cytidine + Orthophosphate (R02370, EC 3.1.3.6). Catalysed by 5'/3'-nucleotidase: surE.

Modules complete in this genome
* Pyrimidine degradation, uracil => beta-alanine, thymine => 3-aminoisobutanoate (M00046)
* Pyrimidine ribonucleotide biosynthesis, UMP => UDP/UTP,CDP/CTP (M00052)
* Deoxyribonucleotide biosynthesis, ADP/GDP/CDP/UDP => dATP/dGTP/dCTP/dUTP (M00053)
* Pyrimidine deoxyribonucleotide biosynthesis, UDP => dTTP (M00938)
